Iron-sulfur cluster biosynthesis in Candidatus Pantoea floridensis

Class: Cofactor biosynthesis. Proteins placed by automatic annotation (unreviewed entries).

Member: cysteine desulfurase (EC 2.8.1.7). Genes: iscS (SAMN06273570_2936, A0A286BWJ3)
  (sulfur carrier)-H + L-cysteine = (sulfur carrier)-SH + L-alanine [RHEA:43892]
